One subsystem of AGORA2 Brachyspira aalborgi PC390II, a genome-scale metabolic model of Brachyspira aalborgi PC390II, version 2.01: 3 reactions and 2 genes.

1. Dimethylallyltranstransferase, EC 2.5.1.1
   Dimethylallyl diphosphate + Isopentenyl diphosphate => Geranyl diphosphate + Diphosphate  (cytosol)
   Genes: Brachyspira_aalborgi_PC390II__.RAST.CDS.1472 and unknown genes

2. Geranyltranstransferase, EC 2.5.1.10
   Geranyl diphosphate + Isopentenyl diphosphate => Farnesyl diphosphate + Diphosphate  (cytosol)
   Genes: unknown genes and Brachyspira_aalborgi_PC390II__.RAST.CDS.1472

3. Farnesyltranstransferase (Trans, Trans, Cis-Geranylgeranyl Diphosphate-Generating), EC 2.5.1.-
   Farnesyl diphosphate + Isopentenyl diphosphate => Diphosphate + trans,trans,cis-Geranylgeranyl diphosphate  (cytosol)
   Genes: Brachyspira_aalborgi_PC390II__.RAST.CDS.2558

Subsystem: Cholesterol metabolism